Regulon: glysoja_001259 targets
Species: Glycine soja
Database: PlantRegMap
Method: promoter scan with the factor's binding motif, no further support

Genes with the motif in their promoter (475):
glysoja_011865, glysoja_036016, glysoja_046715, glysoja_049139, glysoja_035053, glysoja_046999, glysoja_033083, glysoja_009765, glysoja_017338, glysoja_008943, glysoja_012746, glysoja_029738, glysoja_046939, glysoja_019202, glysoja_022287, glysoja_041755, glysoja_003410, glysoja_031734, glysoja_007530, glysoja_015521, glysoja_017129, glysoja_039374, glysoja_014797, glysoja_009696, glysoja_046684,
glysoja_020953, glysoja_009824, glysoja_047623, glysoja_046382, glysoja_038531, glysoja_019566, glysoja_040111, glysoja_000298, glysoja_020515, glysoja_009474, glysoja_030405, glysoja_038879, glysoja_009403, glysoja_049809, glysoja_014804, glysoja_011473, glysoja_026156, glysoja_027302, glysoja_043288, glysoja_017597, glysoja_042574, glysoja_006303, glysoja_037641, glysoja_009929, glysoja_023082,
glysoja_025498, glysoja_019022, glysoja_011566, glysoja_002857, glysoja_031292, glysoja_012137, glysoja_013101, glysoja_046988, glysoja_046296, glysoja_019454, glysoja_042638, glysoja_017457, glysoja_000448, glysoja_000331, glysoja_001226, glysoja_016740, glysoja_031421, glysoja_029737, glysoja_000252, glysoja_012867, glysoja_024957, glysoja_047488, glysoja_004411, glysoja_048497, glysoja_035549,
glysoja_030253, glysoja_022927, glysoja_044456, glysoja_040992, glysoja_031912, glysoja_011667, glysoja_017443, glysoja_019409, glysoja_028952, glysoja_030873, glysoja_045686, glysoja_035433, glysoja_026963, glysoja_045785, glysoja_013577, glysoja_049619, glysoja_048029, glysoja_025853, glysoja_013452, glysoja_031648, glysoja_019151, glysoja_030580, glysoja_012280, glysoja_046285, glysoja_024925,
glysoja_010468, glysoja_010236, glysoja_027723, glysoja_002459, glysoja_030058, glysoja_027915, glysoja_047501, glysoja_038011, glysoja_015186, glysoja_043668, glysoja_008597, glysoja_024740, glysoja_000769, glysoja_050153, glysoja_018403, glysoja_002378, glysoja_022807, glysoja_021827, glysoja_008663, glysoja_019514, glysoja_045103, glysoja_019733, glysoja_027756, glysoja_012152, glysoja_023753,
glysoja_026865, glysoja_038571, glysoja_025407, glysoja_016155, glysoja_003831, glysoja_038546, glysoja_047851, glysoja_031675, glysoja_023756, glysoja_020232, glysoja_009023, glysoja_030660, glysoja_035807, glysoja_035125, glysoja_021836, glysoja_049942, glysoja_021539, glysoja_045737, glysoja_009098, glysoja_011099, glysoja_023345, glysoja_003061, glysoja_018233, glysoja_008333, glysoja_045075,
glysoja_046819, glysoja_014183, glysoja_020214, glysoja_017148, glysoja_047949, glysoja_025826, glysoja_041701, glysoja_025383, glysoja_036664, glysoja_043290, glysoja_024984, glysoja_001607, glysoja_021089, glysoja_047104, glysoja_029714, glysoja_029151, glysoja_022667, glysoja_041113, glysoja_042095, glysoja_021156, glysoja_019308, glysoja_028045, glysoja_010440, glysoja_019424, glysoja_019832,
glysoja_018859, glysoja_037188, glysoja_026757, glysoja_002563, glysoja_037273, glysoja_032746, glysoja_026687, glysoja_001251, glysoja_026922, glysoja_042898, glysoja_035416, glysoja_013770, glysoja_012638, glysoja_030631, glysoja_043300, glysoja_009377, glysoja_041671, glysoja_032512, glysoja_049876, glysoja_018313, glysoja_030170, glysoja_000296, glysoja_011678, glysoja_027274, glysoja_015895,
glysoja_027288, glysoja_045842, glysoja_018568, glysoja_037989, glysoja_044924, glysoja_015383, glysoja_006533, glysoja_015272, glysoja_018504, glysoja_028112, glysoja_021914, glysoja_035735, glysoja_034872, glysoja_013922, glysoja_031913, glysoja_038475, glysoja_024571, glysoja_009506, glysoja_042159, glysoja_028421, glysoja_029077, glysoja_027148, glysoja_000923, glysoja_028732, glysoja_030017,
glysoja_049841, glysoja_008535, glysoja_040188, glysoja_050249, glysoja_049262, glysoja_036115, glysoja_033529, glysoja_030507, glysoja_001074, glysoja_046615, glysoja_002453, glysoja_025898, glysoja_036513, glysoja_019134, glysoja_042847, glysoja_042135, glysoja_024806, glysoja_030892, glysoja_009504, glysoja_018822, glysoja_036441, glysoja_005913, glysoja_041659, glysoja_042624, glysoja_014137,
glysoja_014805, glysoja_031323, glysoja_033268, glysoja_047853, glysoja_047024, glysoja_030968, glysoja_036648, glysoja_019740, glysoja_021780, glysoja_007321, glysoja_025927, glysoja_033833, glysoja_010207, glysoja_000903, glysoja_001741, glysoja_012344, glysoja_009938, glysoja_002475, glysoja_005668, glysoja_040647, glysoja_037524, glysoja_047883, glysoja_033267, glysoja_028650, glysoja_011335,
glysoja_040187, glysoja_018712, glysoja_045222, glysoja_013399, glysoja_043063, glysoja_003656, glysoja_005347, glysoja_020125, glysoja_036117, glysoja_036065, glysoja_031173, glysoja_015790, glysoja_024162, glysoja_010435, glysoja_042367, glysoja_018084, glysoja_027174, glysoja_039081, glysoja_022229, glysoja_018633, glysoja_040157, glysoja_003851, glysoja_002712, glysoja_042430, glysoja_020347,
glysoja_015587, glysoja_028412, glysoja_043812, glysoja_020832, glysoja_003992, glysoja_034995, glysoja_023978, glysoja_015288, glysoja_031728, glysoja_027114, glysoja_048870, glysoja_034072, glysoja_002766, glysoja_048457, glysoja_001738, glysoja_040752, glysoja_040598, glysoja_027939, glysoja_040255, glysoja_024074, glysoja_002665, glysoja_040165, glysoja_041599, glysoja_008196, glysoja_023083,
glysoja_015799, glysoja_018291, glysoja_035126, glysoja_009747, glysoja_014361, glysoja_005499, glysoja_049534, glysoja_001898, glysoja_013179, glysoja_013302, glysoja_046610, glysoja_002733, glysoja_007536, glysoja_007579, glysoja_009623, glysoja_000202, glysoja_011929, glysoja_046396, glysoja_014241, glysoja_044713, glysoja_036719, glysoja_021128, glysoja_021478, glysoja_028173, glysoja_021059,
glysoja_018624, glysoja_015332, glysoja_021132, glysoja_007422, glysoja_050278, glysoja_009343, glysoja_003529, glysoja_044782, glysoja_008371, glysoja_027920, glysoja_023949, glysoja_031320, glysoja_002507, glysoja_000055, glysoja_050194, glysoja_041148, glysoja_023573, glysoja_000971, glysoja_039030, glysoja_002509, glysoja_032311, glysoja_032871, glysoja_002377, glysoja_011723, glysoja_029992,
glysoja_009336, glysoja_037372, glysoja_048281, glysoja_031555, glysoja_001351, glysoja_036562, glysoja_037349, glysoja_035681, glysoja_020848, glysoja_029380, glysoja_031039, glysoja_038220, glysoja_006824, glysoja_039230, glysoja_024288, glysoja_047032, glysoja_044985, glysoja_026543, glysoja_009263, glysoja_049117, glysoja_025478, glysoja_038391, glysoja_048412, glysoja_003832, glysoja_004620,
glysoja_044727, glysoja_004281, glysoja_040181, glysoja_033369, glysoja_000564, glysoja_041417, glysoja_013983, glysoja_008828, glysoja_028145, glysoja_036325, glysoja_036637, glysoja_033910, glysoja_025340, glysoja_015315, glysoja_034696, glysoja_020259, glysoja_016824, glysoja_029034, glysoja_042336, glysoja_033876, glysoja_011352, glysoja_047756, glysoja_010357, glysoja_032963, glysoja_048979,
glysoja_038710, glysoja_041975, glysoja_017661, glysoja_023835, glysoja_016506, glysoja_043069, glysoja_020743, glysoja_001752, glysoja_044265, glysoja_016297, glysoja_016565, glysoja_046845, glysoja_038503, glysoja_006535, glysoja_008188, glysoja_013593, glysoja_028922, glysoja_000325, glysoja_015743, glysoja_035260, glysoja_020006, glysoja_008268, glysoja_012340, glysoja_004254, glysoja_048733,
glysoja_006578, glysoja_001775, glysoja_015733, glysoja_014311, glysoja_037426, glysoja_044770, glysoja_033597, glysoja_015988, glysoja_047907, glysoja_028931, glysoja_037350, glysoja_000716, glysoja_042916, glysoja_040312, glysoja_047280, glysoja_006204, glysoja_032355, glysoja_031687, glysoja_026628, glysoja_013820, glysoja_022321, glysoja_016832, glysoja_004810, glysoja_032090, glysoja_011570
